Gluconeogenesis in [Actinomadura] parvosata subsp. kistnae

Class: Carbohydrate biosynthesis. Proteins placed by automatic annotation (unreviewed entries).

Member: phosphoenolpyruvate carboxykinase (GTP) (EC 4.1.1.32). Genes: pckG (BKM31_51230, A0A1V0AEX1)
  oxaloacetate + GTP = phosphoenolpyruvate + GDP + CO2 [RHEA:10388]
Member: fructose-bisphosphatase (EC 3.1.3.11). Genes: BKM31_51395 (A0A1V0AF05)
  beta-D-fructose 1,6-bisphosphate + H2O = beta-D-fructose 6-phosphate + phosphate [RHEA:11064]
Member: glucose-6-phosphate isomerase (EC 5.3.1.9). Genes: pgi (BKM31_24830, A0A1V0A245)
  alpha-D-glucose 6-phosphate = beta-D-fructose 6-phosphate [RHEA:11816]
Member: triose-phosphate isomerase (EC 5.3.1.1). Genes: tpiA (BKM31_05415, A0A1V0AIY9)
  D-glyceraldehyde 3-phosphate = dihydroxyacetone phosphate [RHEA:18585]
